D-gluconate degradation in Trema andersonii

Class: Carbohydrate acid metabolism. Proteins placed by automatic annotation (unreviewed entries).

Member: gluconokinase (EC 2.7.1.12). Genes: PanWU01x14_371900 (A0A2P5A3X6), PanWU01x14_154060 (A0A2P5CHA3)
  D-gluconate + ATP = 6-phospho-D-gluconate + ADP + H(+) [RHEA:19433]
